N-glycan degradation in Escovopsis weberi

Class: Glycan metabolism. Proteins placed by automatic annotation (unreviewed entries).

Other members. Genes: ESCO_002441 (A0A0M9VSS0)
